# Abcc4
Organism: Mus musculus (translated from human by orthology)
Identifier: E9Q236
Protein name: ATP-binding cassette sub-family C member 4

Regulation collected from pathway and interaction resources:
Nfe2l2 (Nuclear factor erythroid 2-related factor 2) induces transcription of Abcc4 [ExTRI, Pavlidis2021; PMID 17668877, 20395535]
Nr1h4 (Bile acid receptor) represses transcription of Abcc4 [ExTRI, JASPAR, TRRUST, DoRothEA confidence A; PMID 21296199, 22291955]
Ahr induces transcription of Abcc4 [ExTRI, Pavlidis2021; PMID 20395535]
Foxp3 (Forkhead box protein P3) regulates transcription of Abcc4 [HTRIdb; PMID 20554955]
Transcription factors without a cited paper, each regulates transcription of Abcc4: Myc [JASPAR, RegNetwork, TRED, DoRothEA confidence C]
Transcription factors without a cited paper, each induces transcription of Abcc4: Tp53 [RegNetwork, TFactS, TRED, DoRothEA confidence D]